Coenzyme metabolism > coenzyme A biosynthesis > pantothenate kinase
Oryza sativa ssp. japonica, MapMan bin assignment (PLAZA 5.0)

Identifier: 7.4.2
Parent bin: Coenzyme metabolism > coenzyme A biosynthesis

Genes assigned to this bin (2):
- LOC4340439 (pantothenate kinase 1-like)
- LOC4347680 (pantothenate kinase 2-like)
